1389713.6 (emmamglass/ProbioticsAndWomensHealth): Carbon fixation pathways in prokaryotes
Organism: Mycobacterium paragordonae
4 reactions and 9 genes.
The model file names no subsystems; reactions are grouped by the subsystem or pathway that their identifiers have in BiGG, VMH, KEGG or MetaCyc, so a group may be only a fragment of its pathway.
Gene identifiers with a prefix, such as rca:Rcas_0910, appear to be sequence matches in KEGG and can belong to other species.

1. Succinyl-Coa:Malate Coa-Transferase (rxn00286_c), EC 2.8.3.-, 2.8.3.22
   L-Malate + Succinyl-CoA <-> Malyl-CoA + Succinate  (cytosol)
   Genes: rca:Rcas_0910 or cau:Caur_0178

2. Propanoyl-Coa:Nadp+ 2-Oxidoreductase, Nucleus (rxn35427_c), EC 1.3.1.-, 1.3.1.84
   NADP + Propionyl-CoA <-> NADPH + H+ + Acrylyl-CoA  (cytosol)
   Genes: mnv:MNVI_29690 or msd:MYSTI_03692 or sur:STAUR_8160 or pfs:PFLU_2204

3. Mesaconyl-Coa C1,C4-Coa-Mutase (rxn16143_c), EC 2.8.3.-, 5.4.1.3
   Mesaconyl-CoA <-> (E)-3-carboxybut-2-enoyl-CoA  (cytosol)
   Genes: mchi:AN480_08065

4. (3S)-citramalyl-CoA hydro-lyase (mesaconyl-C4-CoA-forming) (rxn16142_c), EC 4.2.1.153
   (E)-3-carboxybut-2-enoyl-CoA + H2O <-> L-Citramalyl-CoA  (cytosol)
   Genes: mva:Mvan_0531 or bgp:BGL_1c14840

Genes: rca:Rcas_0910, cau:Caur_0178, mnv:MNVI_29690, msd:MYSTI_03692, sur:STAUR_8160, pfs:PFLU_2204, mchi:AN480_08065, mva:Mvan_0531, bgp:BGL_1c14840